AGORA2 Paeniclostridium sordellii DA108: genome-scale metabolic model of Paeniclostridium sordellii DA108 (version 2.01)
AGORA2 reconstructs the metabolism of human-associated microbes: drafts from KBase/ModelSEED refined with the DEMETER pipeline (Heinken et al. 2023, PMID 36658342).

The model has 1075 reactions, 993 metabolites and 694 genes. Metabolites by compartment: cytoplasm 853, extracellular 140.
Reactions are grouped by the subsystem they have in other AGORA2 strains.

Subsystems (reactions, genes):
- Glycerophospholipid metabolism: 151, 21
- Exchange/demand reaction: 150, 111
- Transport, extracellular: 148, 134
- Fatty acid synthesis: 81, 8
- Nucleotide interconversion: 44, 33
- Cell wall biosynthesis: 37, 22
- Glycolysis/gluconeogenesis: 29, 27
- Vitamin B12 metabolism: 23, 12
- Folate metabolism: 23, 17
- Pyrimidine synthesis: 22, 16
- Pyruvate metabolism: 18, 21
- Peptide metabolism: 18, 7
- Valine, leucine, and isoleucine metabolism: 17, 3
- Arginine and proline metabolism: 16, 34
- Aminosugar metabolism: 15, 19
- Terpenoid backbone biosynthesis: 14, 10
- Phenylalanine metabolism: 13, 9
- Pentose phosphate pathway: 13, 14
- Citric acid cycle: 12, 11
- Methionine and cysteine metabolism: 12, 14
- Pyrimidine catabolism: 12, 12
- Purine synthesis: 11, 9
- Ubiquinone and other terpenoid-quinone biosynthesis: 11, 1
- Glycine, serine, alanine, and threonine metabolism: 11, 11
- Purine catabolism: 9, 12
- CoA synthesis: 9, 7
- Vitamin B2 metabolism: 9, 8
- Propanoate metabolism: 9, 6
- NAD metabolism: 9, 11
- Glutamate metabolism: 8, 14
- Butanoate metabolism: 7, 5
- Glyoxylate and dicarboxylate metabolism: 7, 5
- Thiamine metabolism: 7, 10
- Alanine and aspartate metabolism: 6, 13
- Respiration: 6, 9
- Lysine metabolism: 6, 7
- Galactose metabolism: 6, 9
- Biotin metabolism: 5, 7
- Heme synthesis: 5, 5
- Vitamin B6 metabolism: 5, 3
- Fructose and mannose metabolism: 5, 5
- Histidine metabolism: 5, 5
- Glutathione metabolism: 4, 8
- Nucleotide salvage pathway: 4, 5
- Urea cycle: 4, 4
- Cholesterol metabolism: 4, 5
- Starch and sucrose metabolism: 4, 4
- Beta-alanine metabolism: 3, 1
- Plant polysaccharide degradation: 3, 1
- Tyrosine metabolism: 2, 10
- Pentose and glucuronate interconversions: 2, 2
- Tryptophan metabolism: 2, 1
- Fatty acid oxidation: 2, 3
- Sulfur metabolism: 2, 4
- tRNA Charging: 2, 2
- ROS detoxification: 2, 5
- Benzoate degradation: 1, 0
- Tetrahydrobiopterin metabolism: 1, 1
- Miscellaneous: 1, 1
- Naphthalene degradation: 1, 1
- Unassigned: 1, 3
- Oxidative phosphorylation: 1, 1
- Lipoate metabolism: 1, 1
- Biosynthesis of siderophore group nonribosomal peptides: 1, 1
- Selenoamino acid metabolism: 1, 1
- Others: 1, 1
- Reactions with no subsystem: 1, 0